A KEGG organism pathway
Organism: Salvelinus namaycush (lake trout) (Eukaryotes > Animals > Fishes > other Teleostei)
Genes are placed on KEGG's reference pathway by orthology. The organism may not use every step.

Reaction sequence 1 (genes listed for only part of it):
1) D-Glucose 1-phosphate => UDP-glucose. UTP + D-Glucose 1-phosphate <=> Diphosphate + UDP-glucose (R00289, EC 2.7.7.9). Catalysed by UTP--glucose-1-phosphate uridylyltransferase: 120032407, 120041727, 120042934, 120065467.
2) UDP-glucose => UDP-glucuronate. UDP-glucose + H2O + 2 NAD+ <=> UDP-glucuronate + 2 NADH + 2 H+ (R00286, EC 1.1.1.22). Catalysed by UDPglucose 6-dehydrogenase: 120021731, 120056633.
3) UDP-glucuronate <=> beta-D-Glucuronoside. UDP-glucuronate + ROH <=> UDP + beta-D-Glucuronoside (R01383, EC 2.4.1.17). Catalysed by glucuronosyltransferase: 120020664, ugt5g2 (120021028), 120025251, 120025253, 120025254, 120025256, 120025905, 120030447, 120042624, 120045119, 120046357, 120046563, 120046571, 120046577, 120049604, 120051164, 120056821, 120057699, ugt5e1 (120061240), 120063118, 120064326, 120064404, 120066452.
4) beta-D-Glucuronoside => D-Glucuronate. H2O + beta-D-Glucuronoside <=> D-Glucuronate + Alcohol (R01478, EC 3.2.1.31). Catalysed by beta-glucuronidase: 120032715, 120056817.
5) D-Glucuronate <=> L-Gulonate. L-Gulonate + NADP+ <=> D-Glucuronate + NADPH + H+ (R01481, EC 1.1.1.2). Catalysed by alcohol dehydrogenase (NADP+): 120052646, 120054553, akr1a1a (120063312).
6) L-Gulonate <=> L-Gulono-1,4-lactone. L-Gulono-1,4-lactone + H2O <=> L-Gulonate (R02933, EC 3.1.1.17). Catalysed by gluconolactonase: 120033683, 120051463.
7) L-Gulono-1,4-lactone => Ascorbate. Reaction R03184 then R00647 or R10053. No gene is listed for this step.

Reaction sequence 2 (genes listed for only part of it):
1) myo-Inositol => D-Glucuronate. myo-Inositol + Oxygen <=> D-Glucuronate + H2O (R01184, EC 1.13.99.1). Catalysed by inositol oxygenase: miox (120060723).
2) D-Glucuronate <=> D-Glucuronate 1-phosphate. ATP + D-Glucuronate <=> ADP + D-Glucuronate 1-phosphate (R01476, EC 2.7.1.43). Catalysed by glucuronokinase: 120028596.
3) D-Glucuronate 1-phosphate => UDP-glucuronate. Reaction R01381. No gene is listed for this step.

Further reactions:
  L-Galactose => L-Galactono-1,4-lactone. L-Galactose + NAD+ <=> L-Galactono-1,4-lactone + NADH + H+ (R07675, EC 1.1.1.122). Catalysed by D-threo-aldose 1-dehydrogenase: 120034208, 120044648.
  UDP-glucuronate => D-Glucuronate. UDP-glucuronate + H2O <=> UDP + D-Glucuronate (R08615, EC 2.4.1.17). Catalysed by glucuronosyltransferase: 120020664, ugt5g2, 120025251, 120025253, 120025254, 120025256, 120025905, 120030447, 120042624, 120045119, 120046357, 120046563, 120046571, 120046577, 120049604, 120051164, 120056821, 120057699, ugt5e1, 120063118, 120064326, 120064404, 120066452.
  D-Glucuronolactone <=> D-Glucarate. D-Glucuronolactone + NAD+ + 2 H2O <=> D-Glucarate + NADH + H+ (R02957, EC 1.2.1.3). Catalysed by aldehyde dehydrogenase (NAD+): 120031080, aldh16a1 (120032801), 120039096, 120039100, 120041789, 120048535, aldh3a2b (120057417), 120062489; aldehyde dehydrogenase family 9 member A1: aldh9a1a.1 (120054983), aldh9a1b (120056049); aldehyde dehydrogenase family 7 member A1: aldh7a1 (120025785).
  2,5-Dioxopentanoate <=> 2-Oxoglutarate. 2,5-Dioxopentanoate + NADP+ + H2O <=> 2-Oxoglutarate + NADPH + H+ (R00264, EC 1.2.1.3). Catalysed by aldehyde dehydrogenase (NAD+): 120031080, aldh16a1, 120039096, 120039100, 120041789, 120048535, aldh3a2b, 120062489.

The pathway described above: Ascorbate and aldarate metabolism - Salvelinus namaycush (lake trout)
KEGG pathway snh00053
Class: Metabolism > Carbohydrate metabolism
